Pentose phosphate pathway in Acrocephalus arundinaceus

Class: Carbohydrate degradation. Proteins placed by automatic annotation (unreviewed entries).

Sub-pathway: D-glyceraldehyde 3-phosphate and beta-D-fructose 6-phosphate from D-ribose 5-phosphate and D-xylulose 5-phosphate (non-oxidative stage)
Step 2 of 3: transaldolase (EC 2.2.1.2). Genes: Taldo1 (ACRARU_R11243, A0A7K7PWF2)
  D-sedoheptulose 7-phosphate + D-glyceraldehyde 3-phosphate = D-erythrose 4-phosphate + beta-D-fructose 6-phosphate [RHEA:17053]

Sub-pathway: D-ribulose 5-phosphate from D-glucose 6-phosphate (oxidative stage)
Step 3 of 3: phosphogluconate dehydrogenase (NADP(+)-dependent, decarboxylating) (EC 1.1.1.44). Genes: Pgd (ACRARU_R03341, A0A7K7PC38)
  6-phospho-D-gluconate + NADP(+) = D-ribulose 5-phosphate + CO2 + NADPH [RHEA:10116]

Not placed at a step:
Other members. Genes: Rpia_0 (ACRARU_R07668, A0A7K7P2Q4), Rpia_1 (ACRARU_R02805, A0A7K7Q2I0)
